# Protein biosynthesis > ribosome biogenesis > large ribosomal subunit (LSU) > LSU proteome > component RPL37a

Organism: Davidia involucrata
Source: MapMan bin assignment (PLAZA 5.0)

Genes assigned to this bin (3):
- Dinv43596
- Dinv44035
- Dinv25156

Identifier: 17.1.2.1.40
Parent bin: Protein biosynthesis > ribosome biogenesis > large ribosomal subunit (LSU) > LSU proteome
